MapMan bin: Chromatin organisation > nucleosome remodeling > SWR1 chromatin remodeling complex > methylation reader component MBD9
Species: Davidia involucrata
Database: MapMan bin assignment (PLAZA 5.0)
Identifier: 12.4.4.6
Parent bin: Chromatin organisation > nucleosome remodeling > SWR1 chromatin remodeling complex

Genes assigned to this bin (3):
- Dinv15308
- Dinv24865
- Dinv35053
